Organism: Micromonas commoda
Source: MapMan bin assignment (PLAZA 5.0)

A-class protein (1):
MCO11G717

B-G-class protein (2):
MCO15G456, MCO02G372

H-class protein (1):
MCO13G225

MapMan bin: Vesicle trafficking > post-Golgi trafficking > vesicle tethering > RAB-GTPase membrane association > RAB-GDI displacement factor (GDF) activities
Identifier: 22.3.4.4.3
Parent bin: Vesicle trafficking > post-Golgi trafficking > vesicle tethering > RAB-GTPase membrane association
Child terms with annotated genes: Vesicle trafficking > post-Golgi trafficking > vesicle tethering > RAB-GTPase membrane association > RAB-GDI displacement factor (GDF) activities > A-class Rab-GDF protein (1); Vesicle trafficking > post-Golgi trafficking > vesicle tethering > RAB-GTPase membrane association > RAB-GDI displacement factor (GDF) activities > B-G-class Rab-GDF protein (2); Vesicle trafficking > post-Golgi trafficking > vesicle tethering > RAB-GTPase membrane association > RAB-GDI displacement factor (GDF) activities > H-class Rab-GDF protein (1)
